Organism: candidate division MSBL1 archaeon SCGC-AAA382C18. Proteins placed by automatic annotation (unreviewed entries).

Member: long-chain-fatty-acyl-CoA reductase (EC 1.2.1.50). Genes: AKJ52_02320 (A0A133VIP4)
  a long-chain fatty aldehyde + NADP(+) + CoA = a long-chain fatty acyl-CoA + NADPH + H(+) [RHEA:15437]

Pathway: fatty acid reduction for biolumincescence (lipid metabolism) in candidate division MSBL1 archaeon SCGC-AAA382C18.
